Organism: Cupriavidus taiwanensis LMG 19424. Proteins placed by automatic annotation (unreviewed entries).

Member: gamma-glutamyltransferase (EC 2.3.2.2); glutathione gamma-glutamate hydrolase (EC 3.4.19.13). Genes: RALTA_B1275 (B3RAF1)
  an N-terminal (5-L-glutamyl)-[peptide] + an alpha-amino acid = 5-L-glutamyl amino acid + an N-terminal L-alpha-aminoacyl-[peptide] [RHEA:23904]
  glutathione + H2O = L-cysteinylglycine + L-glutamate [RHEA:28807]
  an S-substituted glutathione + H2O = an S-substituted L-cysteinylglycine + L-glutamate [RHEA:59468]
Member: glutathione gamma-glutamate hydrolase (EC 3.4.19.13); gamma-glutamyltransferase (EC 2.3.2.2). Genes: ggt1 (RALTA_A1082, B3R415)
  glutathione + H2O = L-cysteinylglycine + L-glutamate [RHEA:28807]
  an S-substituted glutathione + H2O = an S-substituted L-cysteinylglycine + L-glutamate [RHEA:59468]
  an N-terminal (5-L-glutamyl)-[peptide] + an alpha-amino acid = 5-L-glutamyl amino acid + an N-terminal L-alpha-aminoacyl-[peptide] [RHEA:23904]
Member: glutathione gamma-glutamate hydrolase (EC 3.4.19.13); gamma-glutamyltransferase (EC 2.3.2.2). Genes: RALTA_A2270 (B3R5M9)
  an S-substituted glutathione + H2O = an S-substituted L-cysteinylglycine + L-glutamate [RHEA:59468]
  an N-terminal (5-L-glutamyl)-[peptide] + an alpha-amino acid = 5-L-glutamyl amino acid + an N-terminal L-alpha-aminoacyl-[peptide] [RHEA:23904]
  glutathione + H2O = L-cysteinylglycine + L-glutamate [RHEA:28807]

Pathway: glutathione metabolism (sulfur metabolism) in Cupriavidus taiwanensis LMG 19424.
